Znf12
Organism: Mus musculus (translated from human by orthology)
Identifier: Q7TSI0
Protein name: Zinc finger protein 12

Regulation collected from pathway and interaction resources:
1. E2f4 (Transcription factor E2F4) regulates transcription of Znf12 [HTRIdb; PMID 17531812]
2. Transcription factors without a cited paper, each regulates transcription of Znf12: Stat1 [KEGG, PAZAR, DoRothEA confidence A]